Glycogen biosynthesis in Oceanobacillus chungangensis

Class: Glycan biosynthesis. Proteins placed by automatic annotation (unreviewed entries).

Member: glucose-1-phosphate adenylyltransferase (EC 2.7.7.27). Genes: glgC (CWR45_15115, A0A3D8PJJ9)
  alpha-D-glucose 1-phosphate + ATP + H(+) = ADP-alpha-D-glucose + diphosphate [RHEA:12120]
Member: starch synthase (EC 2.4.1.21). Genes: glgA (CWR45_15125, A0A3D8PM34)
  [(1->4)-alpha-D-glucosyl](n) + ADP-alpha-D-glucose = [(1->4)-alpha-D-glucosyl](n+1) + ADP + H(+) [RHEA:18189]
Other members. Genes: glgB (CWR45_15110, A0A3D8PJD6)
